Gibberellin biosynthesis III (early C-13 hydroxylation)

Organism: Solanum lycopersicum
Source: Plant Reactome R-SLY-1119294; GO: gibberellin biosynthetic process (GO:0009686)

Inferred computationally, by protein orthology, from the curated rice pathway; names of forms and residue numbers follow that pathway's proteins.

Parent pathway: Hormone signaling, transport, and metabolism

Steps in order:

(1) GA53+O2+alpha-ketoglutarate->GA44+CO2+succinate
Inputs: GA53 + O2 + 2OG
Outputs: GA44 + CO2 + SUCCA
Location: cytosol
Enzyme or catalyst: gibberellin 20-oxidase, gibberellin 2-beta-dioxygenase activity (EC 1.14.11.13)
Where:
  GA53 = gibberellin A53
  2OG = 2-oxoglutarate(2-)
  GA44 = gibberellin A44
  SUCCA = succinate(2-)
  gibberellin 20-oxidase = any of Homologues of gibberellin 2-beta-dioxygenase 7 (LOC_OS07G01340.1), Solyc05g018125.1
  Homologues of gibberellin 2-beta-dioxygenase 7 (LOC_OS07G01340.1) = any of Solyc10g005360.3, LOC101263073
Leads to: step 2

(2) GA44+alpha-ketoglutarate+O2->GA19+succinate+CO2
Inputs: GA44 + O2 + 2OG
Outputs: GA19 + CO2 + SUCCA
Location: cytosol
Enzyme or catalyst: gibberellin 20-oxidase, gibberellin 2-beta-dioxygenase activity (EC 1.14.11.13)
Where:
  GA19 = gibberellin A19
Leads to: step 4, step 3

(3) GA19+O2+alpha-ketoglutarate->GA20+CO2+succinate
Inputs: GA19 + O2 + 2OG
Outputs: GA20 + CO2 + SUCCA
Location: cytosol
Where:
  GA20 = gibberellin A20

(4) GA19+O2+alpha-ketoglutarate->GA17+succinate+CO2
Inputs: GA19 + O2 + 2OG
Outputs: GA17 + CO2 + SUCCA
Location: cytosol
Enzyme or catalyst: gibberellin 20-oxidase, gibberellin 2-beta-dioxygenase activity (EC 1.14.11.13)
Where:
  GA17 = gibberellin A17

Members (3): LOC101263073, Solyc05g018125.1, Solyc10g005360.3